beta-Alanine metabolism - Methylotuvimicrobium buryatense
KEGG pathway mbur00410
Organism: Methylotuvimicrobium buryatense (Prokaryotes > Bacteria > other Gammaproteobacteria > Methylotuvimicrobium)
Projected from a reference pathway through KEGG orthologs, so not all of it need apply to this organism.
Class: Metabolism > Metabolism of other amino acids

Reactions:
beta-Alanine => Pantothenate. ATP + (R)-Pantoate + beta-Alanine <=> AMP + Diphosphate + Pantothenate (R02473, EC 6.3.2.1). Catalysed by pantoate--beta-alanine ligase: EQU24_03290.
L-Aspartate => beta-Alanine. L-Aspartate <=> beta-Alanine + CO2 (R00489, EC 4.1.1.11). Catalysed by aspartate 1-decarboxylase: EQU24_03280.
